# Cellular respiration > glycolysis > cytosolic glycolysis > triose-phosphate isomerase

Organism: Triticum turgidum
Source: MapMan bin assignment (PLAZA 5.0)

Genes assigned to this bin (2):
- TRITD3Av1G224210
- TRITD3Bv1G023780

Identifier: 2.1.1.3
Parent bin: Cellular respiration > glycolysis > cytosolic glycolysis
